D-alanine biosynthesis in Marinobacter daqiaonensis

Class: Amino-acid biosynthesis. Proteins placed by automatic annotation (unreviewed entries).

Sub-pathway: D-alanine from L-alanine
Step 1 of 1: alanine racemase (EC 5.1.1.1). Genes: SAMN05216203_2665 (A0A1I6J5F3)
  L-alanine = D-alanine [RHEA:20249]
